LPS core biosynthesis in Antarctobacter aquimaris

Class: Bacterial outer membrane biogenesis. Proteins placed by automatic annotation (unreviewed entries).

Member: lipid IVA 3-deoxy-D-manno-octulosonic acid transferase (EC 2.4.99.12). Genes: waaA_1 (MAA8898_01518, A0A238K607), waaA_2 (MAA8898_02519, A0A238KHL6)
  lipid IVA (E. coli) + CMP-3-deoxy-beta-D-manno-octulosonate = alpha-Kdo-(2->6)-lipid IVA (E. coli) + CMP + H(+) [RHEA:28066]
